L-isoleucine biosynthesis in Treponema porcinum

Class: Amino-acid biosynthesis. Proteins placed by automatic annotation (unreviewed entries).

Sub-pathway: 2-oxobutanoate from pyruvate
Step 1 of 3: (R)-citramalate synthase (EC 2.3.3.21). Genes: SAMN02745149_00682 (A0A1T4JPV9)
  pyruvate + acetyl-CoA + H2O = (3R)-citramalate + CoA + H(+) [RHEA:19045]

Sub-pathway: L-isoleucine from 2-oxobutanoate
Step 1 of 4: acetolactate synthase (EC 2.2.1.6). Genes: SAMN02745149_00653 (A0A1T4JNX6), SAMN02745149_00688 (A0A1T4JPX0), SAMN02745149_01653 (A0A1T4LNQ1)
  2 pyruvate + H(+) = (2S)-2-acetolactate + CO2 [RHEA:25249]
Step 3 of 4: dihydroxy-acid dehydratase (EC 4.2.1.9). Genes: ilvD (SAMN02745149_00679, A0A1T4JPA7)
  (2R,3R)-2,3-dihydroxy-3-methylpentanoate = (S)-3-methyl-2-oxopentanoate + H2O [RHEA:27694]
  (2R)-2,3-dihydroxy-3-methylbutanoate = 3-methyl-2-oxobutanoate + H2O [RHEA:24809]
Step 4 of 4: branched-chain-amino-acid transaminase (EC 2.6.1.42). Genes: SAMN02745149_01120 (A0A1T4KCH1)
  L-valine + 2-oxoglutarate = 3-methyl-2-oxobutanoate + L-glutamate [RHEA:24813]
  L-leucine + 2-oxoglutarate = 4-methyl-2-oxopentanoate + L-glutamate [RHEA:18321]
  L-isoleucine + 2-oxoglutarate = (S)-3-methyl-2-oxopentanoate + L-glutamate [RHEA:24801]

Not placed at a step:
Other members. Genes: SAMN02745149_01489 (A0A1T4L755)
